TCA cycle, glyoxylate bypass in Rhodobiaceae bacterium SMS8

Genome GCA_003330885.1 (Alphaproteobacteria); 2 of 2 orthologous groups present.

- AceA, Isocitrate lyase (COG2224; EC 4.1.3.1): RHODOSMS8_00108 (AWY99666.1, 431 aa)
  D-threo-isocitrate = glyoxylate + succinate
- AceB, Malate synthase (COG2225; EC 2.3.3.9): RHODOSMS8_00109 (AWY99667.1, 541 aa)
  glyoxylate + acetyl-CoA + H2O = (S)-malate + CoA + H(+)
